Lanosterol biosynthesis in Lentinus brumalis

Class: Terpene metabolism. Proteins placed by automatic annotation (unreviewed entries).

Sub-pathway: lanosterol from farnesyl diphosphate
Step 1 of 3: squalene synthase (EC 2.5.1.21). Genes: OH76DRAFT_1402146 (A0A371DEH7)
  2 (2E,6E)-farnesyl diphosphate + NADH + H(+) = squalene + 2 diphosphate + NAD(+) [RHEA:32299]
  2 (2E,6E)-farnesyl diphosphate + NADPH + H(+) = squalene + 2 diphosphate + NADP(+) [RHEA:32295]
Step 2 of 3: squalene monooxygenase (EC 1.14.14.17). Genes: OH76DRAFT_1407753 (A0A371CZP5)
  squalene + reduced [NADPH--hemoprotein reductase] + O2 = (S)-2,3-epoxysqualene + oxidized [NADPH--hemoprotein reductase] + H2O + H(+) [RHEA:25282]
